Organism: Brassica napus
Source: MapMan bin assignment (PLAZA 5.0)

Pyrroline-5-carboxylate synthetase (10):
A03p22290 A04p04360 A04p30250 A05p06600 A09p48600 C03p26390 C04p07710 C04p36750 C04p67610 C08p30930

Pyrroline-5-carboxylate reductase (11):
A03p06820, A10p23880, C03p07820, C03p82400, C03p82420, C04p16080, C04p17110, C04p26360, C06p25140, C08p09060, C09p62360

MapMan bin: Amino acid metabolism > biosynthesis > glutamate family > glutamate-derived amino acids > proline > main pathway
Identifier: 4.1.1.1.4.1
Parent bin: Amino acid metabolism > biosynthesis > glutamate family > glutamate-derived amino acids > proline
Child terms with annotated genes: Amino acid metabolism > biosynthesis > glutamate family > glutamate-derived amino acids > proline > main pathway > pyrroline-5-carboxylate synthetase (10); Amino acid metabolism > biosynthesis > glutamate family > glutamate-derived amino acids > proline > main pathway > pyrroline-5-carboxylate reductase (11)
